Organism: Bipolaris victoriae FI3. Proteins placed by automatic annotation (unreviewed entries).

Sub-pathway: L-serine from 3-phospho-D-glycerate
Step 1 of 3: phosphoglycerate dehydrogenase (EC 1.1.1.95). Genes: COCVIDRAFT_25485 (W7EN22)
  (2R)-3-phosphoglycerate + NAD(+) = 3-phosphooxypyruvate + NADH + H(+) [RHEA:12641]
Step 1 of 3: phosphoglycerate dehydrogenase (EC 1.1.1.95); 2-oxoglutarate reductase (EC 1.1.1.399). Genes: COCVIDRAFT_34985 (W7EQQ3)
  (2R)-3-phosphoglycerate + NAD(+) = 3-phosphooxypyruvate + NADH + H(+) [RHEA:12641]
  (R)-2-hydroxyglutarate + NAD(+) = 2-oxoglutarate + NADH + H(+) [RHEA:49612]
Step 2 of 3: phosphoserine transaminase (EC 2.6.1.52). Genes: COCVIDRAFT_95461 (W7EN99)
  O-phospho-L-serine + 2-oxoglutarate = 3-phosphooxypyruvate + L-glutamate [RHEA:14329]
  4-(phosphooxy)-L-threonine + 2-oxoglutarate = (R)-3-hydroxy-2-oxo-4-phosphooxybutanoate + L-glutamate [RHEA:16573]

Not placed at a step:
Other members. Genes: COCVIDRAFT_106737 (W7EIY4)

Pathway: L-serine biosynthesis (amino-acid biosynthesis) in Bipolaris victoriae FI3.
